D-alanine biosynthesis in Cohnella cholangitidis

Class: Amino-acid biosynthesis. Proteins placed by automatic annotation (unreviewed entries).

Sub-pathway: D-alanine from L-alanine
Step 1 of 1: alanine racemase (EC 5.1.1.1). Genes: alr (FPL14_20445, A0A7G5C252)
  L-alanine = D-alanine [RHEA:20249]
